# Atrazine degradation - Acetobacter aceti
KEGG pathway aace00791
Organism: Acetobacter aceti (Prokaryotes > Bacteria > Alphaproteobacteria > Acetobacter)
The steps and any description are KEGG's general ones. This genome's genes are matched to them by orthology.
Class: Metabolism > Xenobiotics biodegradation and metabolism

## Reactions
* Urea => CO2. Urea + H2O <=> CO2 + 2 Ammonia (R00131, EC 3.5.1.5). Catalysed by urease subunit alpha: ureC (A0U92_05215); urease subunit beta: A0U92_05220; urease subunit gamma: ureA (A0U92_05225).
* Urea => Urea-1-carboxylate. ATP + Urea + HCO3- <=> ADP + Orthophosphate + Urea-1-carboxylate (R00774, EC 6.3.4.6). Catalysed by urea/guanidine carboxylase: A0U92_11480.
* Urea-1-carboxylate => CO2. Urea-1-carboxylate + H2O <=> 2 CO2 + 2 Ammonia (R00005, EC 3.5.1.54). Catalysed by allophanate hydrolase: A0U92_11475.
* Urea => HCO3-. Urea + 2 H2O <=> HCO3- + 2 Ammonia (R13420, EC 3.5.1.5). Catalysed by urease subunit alpha: ureC; urease subunit beta: A0U92_05220; urease subunit gamma: ureA.
* 1-Carboxybiuret => Urea-1,3-dicarboxylate. 1-Carboxybiuret + H2O <=> Urea-1,3-dicarboxylate + Ammonia (R12333, EC 3.5.1.131). Catalysed by 1-carboxybiuret hydrolase: A0U92_07820.
* Biuret => Urea-1-carboxylate. Biuret + H2O <=> Urea-1-carboxylate + Ammonia (R05563, EC 3.5.1.84). Catalysed by biuret amidohydrolase: A0U92_12705.
* ATP + Guanidine + HCO3- <=> ADP + Orthophosphate + Carboxyguanidine (R13626, EC 6.3.4.26). Catalysed by urea/guanidine carboxylase: A0U92_11480.
